Erythritol degradation in Roseivivax halotolerans

Class: Carbohydrate metabolism. Proteins placed by automatic annotation (unreviewed entries).

Member: L-erythrulose-1-phosphate isomerase (EC 5.3.1.33). Genes: tpiA (SAMN05421853_104176, A0A1I5XW96)
  L-erythrulose 1-phosphate = D-erythrulose 4-phosphate [RHEA:49588]
